Pathway: Pyruvate metabolism - Paraburkholderia tropica
KEGG pathway ptro00620
Organism: Paraburkholderia tropica (Prokaryotes > Bacteria > Betaproteobacteria > Paraburkholderia)
Projected from a reference pathway through KEGG orthologs, so not all of it need apply to this organism.
Class: Metabolism > Carbohydrate metabolism

Pyruvate oxidation, pyruvate => acetyl-CoA (module M00307, complete in this genome)
1. Pyruvate + Thiamin diphosphate => 2-(alpha-Hydroxyethyl)thiamine diphosphate. Pyruvate + Thiamin diphosphate <=> 2-(alpha-Hydroxyethyl)thiamine diphosphate + CO2 (R00014, EC 1.2.4.1). Catalysed by pyruvate dehydrogenase E1 component: aceE (G5S35_05795).
2. 2-(alpha-Hydroxyethyl)thiamine diphosphate + Enzyme N6-(lipoyl)lysine <=> [Dihydrolipoyllysine-residue acetyltransferase] S-acetyldihydrolipoyllysine + Thiamin diphosphate (R03270, EC 1.2.4.1). Catalysed by pyruvate dehydrogenase E1 component: aceE.
3. [Dihydrolipoyllysine-residue acetyltransferase] S-acetyldihydrolipoyllysine <=> Acetyl-CoA + Enzyme N6-(dihydrolipoyl)lysine. Acetyl-CoA + Enzyme N6-(dihydrolipoyl)lysine <=> CoA + [Dihydrolipoyllysine-residue acetyltransferase] S-acetyldihydrolipoyllysine (R02569, EC 2.3.1.12). Catalysed by pyruvate dehydrogenase E2 component (dihydrolipoyllysine-residue acetyltransferase): aceF (G5S35_05800), G5S35_07760.
* Alternative to steps 1-3: Pyruvate => Acetyl-CoA. Pyruvate + CoA + NAD+ <=> Acetyl-CoA + CO2 + NADH + H+ (R00209, EC 1.2.1.104). Catalysed by pyruvate dehydrogenase E1 component: aceE; dihydrolipoyl dehydrogenase: lpdA (G5S35_05805), lpdA (G5S35_08745); pyruvate dehydrogenase E2 component (dihydrolipoyllysine-residue acetyltransferase): aceF, G5S35_07760.
4. Enzyme N6-(dihydrolipoyl)lysine <=> Enzyme N6-(lipoyl)lysine. Enzyme N6-(dihydrolipoyl)lysine + NAD+ <=> Enzyme N6-(lipoyl)lysine + NADH + H+ (R07618, EC 1.8.1.4). Catalysed by dihydrolipoyl dehydrogenase: lpdA.

Phosphate acetyltransferase-acetate kinase pathway, acetyl-CoA => acetate (module M00579, complete in this genome)
1. Acetyl-CoA <=> Acetyl phosphate. Acetyl-CoA + Orthophosphate <=> CoA + Acetyl phosphate (R00230, EC 2.3.1.8). Catalysed by phosphate acetyltransferase: G5S35_00795.
2. Acetyl phosphate <=> Acetate. ATP + Acetate <=> ADP + Acetyl phosphate (R00315, EC 2.7.2.1). Catalysed by acetate kinase: G5S35_00790.

CAM (Crassulacean acid metabolism), dark (module M00168, complete in this genome)
1. Phosphoenolpyruvate + CO2 => Oxaloacetate. Orthophosphate + Oxaloacetate <=> H2O + Phosphoenolpyruvate + CO2 (R00345, EC 4.1.1.31). Catalysed by phosphoenolpyruvate carboxylase: ppc (G5S35_03665).
2. Oxaloacetate <=> (S)-Malate. (S)-Malate + NAD+ <=> Oxaloacetate + NADH + H+ (R00342, EC 1.1.1.37). Catalysed by malate dehydrogenase: G5S35_21950.

Further reactions
* (S)-Malate <=> Pyruvate + CO2. (S)-Malate + NADP+ <=> Pyruvate + CO2 + NADPH + H+ (R00216, EC 1.1.1.40). Catalysed by malate dehydrogenase (oxaloacetate-decarboxylating)(NADP+): G5S35_01815, G5S35_13605, G5S35_22990.
* Pyruvate <=> Phosphoenolpyruvate. ATP + Pyruvate + H2O <=> AMP + Phosphoenolpyruvate + Orthophosphate (R00199, EC 2.7.9.2). Catalysed by pyruvate, water dikinase: ppsA (G5S35_06575), ppsA (G5S35_28525).
* Phosphoenolpyruvate => Pyruvate. ATP + Pyruvate <=> ADP + Phosphoenolpyruvate (R00200, EC 2.7.1.40). Catalysed by pyruvate kinase: pyk (G5S35_11860).
* Acetyl phosphate => Acetate. Acetyl phosphate + H2O <=> Acetate + Orthophosphate (R00317, EC 3.6.1.7). Catalysed by acylphosphatase: G5S35_20690.
* Acetate <=> Acetyl-CoA. ATP + Acetate + CoA <=> ADP + Acetyl-CoA + Orthophosphate (R00229, EC 6.2.1.13). Catalysed by acetate---CoA ligase (ADP-forming): G5S35_23655.
* Acetate <=> Acetyl adenylate. ATP + Acetate <=> Diphosphate + Acetyl adenylate (R00316, EC 6.2.1.1). Catalysed by acetyl-CoA synthetase: acs (G5S35_09435), G5S35_19650.
* Acetyl adenylate <=> Acetyl-CoA. Acetyl adenylate + CoA <=> AMP + Acetyl-CoA (R00236, EC 6.2.1.1). Catalysed by acetyl-CoA synthetase: acs, G5S35_19650.
* Acetyl-CoA => Acetoacetyl-CoA. 2 Acetyl-CoA <=> CoA + Acetoacetyl-CoA (R00238, EC 2.3.1.16, 2.3.1.9). Catalysed by acetyl-CoA C-acetyltransferase: G5S35_07310, G5S35_07620, G5S35_09270, G5S35_10870, G5S35_21375, G5S35_26915, G5S35_36370.
* Acetyl-CoA => (S)-Malate. (S)-Malate + CoA <=> Acetyl-CoA + H2O + Glyoxylate (R00472, EC 2.3.3.9). Catalysed by malate synthase: G5S35_06320.
* Pyruvate => Acetate. Pyruvate + Ubiquinone + H2O <=> Acetate + Ubiquinol + CO2 (R03145, EC 1.2.5.1). Catalysed by pyruvate dehydrogenase (quinone): poxB (G5S35_11090), G5S35_30610, G5S35_39090.
* Acetate <=> Acetyl-CoA. Succinyl-CoA + Acetate <=> Acetyl-CoA + Succinate (R10343, EC 2.8.3.18). Catalysed by succinyl-CoA:acetate CoA-transferase: G5S35_19065.
* Acetyl-CoA => Malonyl-CoA. ATP + Acetyl-CoA + HCO3- <=> ADP + Orthophosphate + Malonyl-CoA (R00742, EC 6.4.1.2). Catalysed by acetyl-CoA carboxylase, biotin carboxylase subunit: accC (G5S35_12400), G5S35_32700; acetyl-CoA carboxylase carboxyl transferase subunit alpha: G5S35_06205; acetyl-CoA carboxylase carboxyl transferase subunit beta: G5S35_22085; acetyl-CoA carboxylase biotin carboxyl carrier protein: G5S35_12395, G5S35_32695.
* Acetyl-CoA => alpha-Isopropylmalate. alpha-Isopropylmalate + CoA <=> Acetyl-CoA + 3-Methyl-2-oxobutanoic acid + H2O (R01213, EC 2.3.3.13). Catalysed by 2-isopropylmalate synthase: leuA (G5S35_01415), G5S35_04785.
* Pyruvate <=> (R)-Lactate. (R)-Lactate + Quinone <=> Pyruvate + Hydroquinone (R11591, EC 1.1.5.12). Catalysed by D-lactate dehydrogenase (quinone): dld (G5S35_15605).
* (R)-Lactate => Pyruvate. (R)-Lactate + 2 Ferricytochrome c <=> Pyruvate + 2 Ferrocytochrome c + 2 H+ (R00197, EC 1.1.2.4). Catalysed by D-lactate dehydrogenase (cytochrome): G5S35_02270.
* (R)-Lactate <=> Pyruvate. (R)-Lactate + NAD+ <=> Pyruvate + NADH + H+ (R00704, EC 1.1.1.28). Catalysed by D-lactate dehydrogenase (quinone): dld.
* Phosphoenolpyruvate => Pyruvate. Nucleoside triphosphate + Pyruvate <=> NDP + Phosphoenolpyruvate (R02320, EC 2.7.1.40). Catalysed by pyruvate kinase: pyk.
* Oxaloacetate <=> Phosphoenolpyruvate. GTP + Oxaloacetate <=> GDP + Phosphoenolpyruvate + CO2 (R00431, EC 4.1.1.32). Catalysed by phosphoenolpyruvate carboxykinase (GTP): G5S35_00095.
* Oxaloacetate <=> Phosphoenolpyruvate. ITP + Oxaloacetate <=> IDP + Phosphoenolpyruvate + CO2 (R00726, EC 4.1.1.32). Catalysed by phosphoenolpyruvate carboxykinase (GTP): G5S35_00095.
* (S)-Malate <=> Fumarate. (S)-Malate <=> Fumarate + H2O (R01082, EC 4.2.1.2). Catalysed by fumarate hydratase, class I: G5S35_09450; fumarate hydratase, class II: fumC (G5S35_10190).
* (S)-Malate <=> Oxaloacetate. (S)-Malate + FAD <=> Oxaloacetate + FADH2 (R01257, EC 1.1.5.4). Catalysed by malate dehydrogenase (quinone): mqo (G5S35_23970).
* (S)-Lactate => Pyruvate. (S)-Lactate + 2 Ferricytochrome c <=> Pyruvate + 2 Ferrocytochrome c + 2 H+ (R00196, EC 1.1.2.3). Catalysed by L-lactate dehydrogenase (cytochrome): G5S35_30975, G5S35_34180, G5S35_37965.
* (S)-Lactate <=> Pyruvate. (S)-Lactate + NAD+ <=> Pyruvate + NADH + H+ (R00703, EC 1.1.1.27). Catalysed by L-lactate dehydrogenase: G5S35_18435.
* Ethanol <=> Acetaldehyde. Ethanol + NADP+ <=> Acetaldehyde + NADPH + H+ (R00746, EC 1.1.1.2). Catalysed by alcohol dehydrogenase (NADP+): G5S35_18750.
* Acetaldehyde <=> Acetyl-CoA. Acetaldehyde + CoA + NAD+ <=> Acetyl-CoA + NADH + H+ (R00228, EC 1.2.1.10). Catalysed by acetaldehyde dehydrogenase / alcohol dehydrogenase: adhE (G5S35_30260); acetaldehyde dehydrogenase: G5S35_21485.
* Acetaldehyde <=> Acetate. Acetaldehyde + NAD+ + H2O <=> Acetate + NADH + H+ (R00710, EC 1.2.1.3). Catalysed by aldehyde dehydrogenase (NAD+): G5S35_03695, G5S35_06780, G5S35_24120, G5S35_26025, G5S35_27620, G5S35_28165, G5S35_29100, G5S35_37615.
* Acetaldehyde <=> Acetate. Acetaldehyde + NADP+ + H2O <=> Acetate + NADPH + H+ (R00711, EC 1.2.1.-). Catalysed by aldehyde dehydrogenase: G5S35_00035, G5S35_38065.
* Ethanol <=> Acetaldehyde. Ethanol + NAD+ <=> Acetaldehyde + NADH + H+ (R00754, EC 1.1.1.1). Catalysed by S-(hydroxymethyl)glutathione dehydrogenase / alcohol dehydrogenase: G5S35_27515; acetaldehyde dehydrogenase / alcohol dehydrogenase: adhE; alcohol dehydrogenase, propanol-preferring: G5S35_15010, G5S35_15530, adhP (G5S35_17780).
* (R)-S-Lactoylglutathione => (R)-Lactate. (R)-S-Lactoylglutathione + H2O <=> Glutathione + (R)-Lactate (R01736, EC 3.1.2.6). Catalysed by hydroxyacylglutathione hydrolase: G5S35_00565, gloB (G5S35_09785).
* (R)-Lactaldehyde <=> Methylglyoxal. (R)-Lactaldehyde + NAD+ <=> Methylglyoxal + NADH + H+ (R02527, EC 1.1.1.79). Catalysed by glyoxylate/hydroxypyruvate reductase: G5S35_00780, G5S35_24210, G5S35_29000.
* Methylglyoxal => Pyruvate. Methylglyoxal + NAD+ + H2O <=> Pyruvate + NADH + H+ (R00203, EC 1.2.1.22). Catalysed by lactaldehyde dehydrogenase / glycolaldehyde dehydrogenase: aldA (G5S35_23610).
* (S)-Lactaldehyde => (S)-Lactate. (S)-Lactaldehyde + NAD+ + H2O <=> (S)-Lactate + NADH + H+ (R01446, EC 1.2.1.22). Catalysed by lactaldehyde dehydrogenase / glycolaldehyde dehydrogenase: aldA.
* (R)-S-Lactoylglutathione <=> Methylglyoxal. (R)-S-Lactoylglutathione <=> Glutathione + Methylglyoxal (R02530, EC 4.4.1.5). Catalysed by lactoylglutathione lyase: gloA (G5S35_12185).
* Ethanol => Acetaldehyde. Ethanol + Ubiquinone <=> Acetaldehyde + Ubiquinol (R09479, EC 1.1.5.5). Catalysed by alcohol dehydrogenase (quinone), cytochrome c subunit: G5S35_18005, G5S35_18630.

Other genes on the map
* G5S35_06940: glyoxylate/hydroxypyruvate/2-ketogluconate reductase [K00090; EC 1.1.1.79, 1.1.1.81, 1.1.1.215]
* G5S35_10085: glyoxylate/hydroxypyruvate/2-ketogluconate reductase [K00090; EC 1.1.1.79, 1.1.1.81, 1.1.1.215]

Compounds on the reference map, across all species
Pyruvate; Acetyl-CoA; Acetate; Oxaloacetate; Succinate; Formate; Thiamin diphosphate; Phosphoenolpyruvate; Malonyl-CoA; Acetaldehyde; Fumarate; (S)-Malate; (S)-Lactate; Acetyl phosphate; (R)-Lactate; Acetoacetyl-CoA; (S)-Lactaldehyde; Ethanol; Methylglyoxal; (R)-Lactaldehyde; (R)-2-Hydroxybutane-1,2,4-tricarboxylate; (R)-2-Ethylmalate; alpha-Isopropylmalate; Acetylenedicarboxylate; (R)-S-Lactoylglutathione; 2-Hydroxyethylenedicarboxylate; 2-(alpha-Hydroxyethyl)thiamine diphosphate; Acetyl adenylate; 2-Propylmalate; Enzyme N6-(lipoyl)lysine; Enzyme N6-(dihydrolipoyl)lysine; [Dihydrolipoyllysine-residue acetyltransferase] S-acetyldihydrolipoyllysine

Modules complete in this genome
* Phosphate acetyltransferase-acetate kinase pathway, acetyl-CoA => acetate (M00579)
* CAM (Crassulacean acid metabolism), dark (M00168)
* Pyruvate oxidation, pyruvate => acetyl-CoA (M00307)

Related pathways
* Glycolysis / Gluconeogenesis; Citrate cycle (TCA cycle); Fatty acid biosynthesis; Alanine, aspartate and glutamate metabolism; Glycine, serine and threonine metabolism; Valine, leucine and isoleucine biosynthesis; Lysine biosynthesis; Glyoxylate and dicarboxylate metabolism; Propanoate metabolism; Butanoate metabolism; Nicotinate and nicotinamide metabolism
